L-homocysteine biosynthesis in Streptomyces candidus

Class: Amino-acid biosynthesis. Proteins placed by automatic annotation (unreviewed entries).

Sub-pathway: L-homocysteine from S-adenosyl-L-homocysteine
Step 1 of 1: adenosylhomocysteinase (EC 3.13.2.1). Genes: ahcY (HNQ79_001782, A0A7X0HCW5)
  S-adenosyl-L-homocysteine + H2O = L-homocysteine + adenosine [RHEA:21708]
